Protein biosynthesis > organelle machinery > translation initiation
Lupinus albus, MapMan bin assignment (PLAZA 5.0)

Identifier: 17.7.3
Parent bin: Protein biosynthesis > organelle machinery
Child terms with annotated genes: Protein biosynthesis > organelle machinery > translation initiation > methionyl-tRNA formyltransferase (1); Protein biosynthesis > organelle machinery > translation initiation > initiation factor (IF-1) (1); Protein biosynthesis > organelle machinery > translation initiation > initiation factor (IF-2) (3); Protein biosynthesis > organelle machinery > translation initiation > initiation factor (IF-3) (2)

Protein biosynthesis > organelle machinery > translation initiation > methionyl-tRNA formyltransferase (1):
Lalb_Chr03g0035001

Protein biosynthesis > organelle machinery > translation initiation > initiation factor (IF-1) (1):
Lalb_Chr01g0006541

Protein biosynthesis > organelle machinery > translation initiation > initiation factor (IF-2) (3):
Lalb_Chr16g0385451, Lalb_Chr25g0285241, Lalb_Chr01g0015981

Protein biosynthesis > organelle machinery > translation initiation > initiation factor (IF-3) (2):
- Lalb_Chr06g0163701
- Lalb_Chr12g0198781
